Corynebacterium-Pseudopelargi (paromita98/RECONSTRUCTION-OF-GENOME-SCALE-METABOLIC-MODEL): coenzyme B/coenzyme M regeneration I (methanophenazine-dependent)
Organism: Corynebacterium pseudopelargi
6 reactions and 3 genes.

1. Coenzyme B:coenzyme M:methanophenazine oxidoreductase, EC 1.8.98.1
   H+ + CoM-S-S-CoB + Dihydromethanophenazine => CoM + HTP + Methanophenazine  (cytosol)
   Genes: NZ_CP033898_1_232973_231834
   KEGG R04540; MetaNetX MNXR108955

2. Coenzyme B:coenzyme M:methanophenazine oxidoreductase (chemiosmosis), EC 1.8.98.1
   3 H+ [cytosol] + CoM-S-S-CoB [cytosol] + Dihydromethanophenazine [cytosol] <=> CoM [cytosol] + HTP [cytosol] + Methanophenazine [cytosol] + 2 H+ [extracellular space]
   Genes: NZ_CP033898_1_232973_231834

3. hydrogen:2-(2,3-dihydropentaprenyloxy)phenazine oxidoreductase, EC 1.12.98.3
   Methanophenazine + H2 => Dihydromethanophenazine  (cytosol)
   Genes: NZ_CP033898_1_2301424_2303169

4. hydrogen:2-(2,3-dihydropentaprenyloxy)phenazine oxidoreductase  (chemiosmosis), EC 1.12.98.3
   Dihydromethanophenazine [cytosol] + 2 H+ [extracellular space] => 2 H+ [cytosol] + Methanophenazine [cytosol] + H2 [cytosol]
   Genes: NZ_CP033898_1_2301424_2303169

5. RXN-8106, EC 1.5.98.3
   Reduced coenzyme F420 + Methanophenazine => Coenzyme F420 + Dihydromethanophenazine  (cytosol)

6. Hydrogen:Coenzyme F420 oxidoreductase, EC 1.12.98.1
   Coenzyme F420 + H2 => Reduced coenzyme F420  (cytosol)
   Genes: NZ_CP033898_1_2295648_2296646
   KEGG R03025; MetaNetX MNXR107897

Genes: NZ_CP033898_1_232973_231834, NZ_CP033898_1_2295648_2296646, NZ_CP033898_1_2301424_2303169